# Coenzyme metabolism > tetrapyrrol biosynthesis > heme biosynthesis and modification > heme oxygenase

Organism: Petunia axillaris
Source: MapMan bin assignment (PLAZA 5.0)

Genes assigned to this bin (2):
- Peaxi162Scf00528g00820
- Peaxi162Scf01269g00015

Identifier: 7.12.5.2
Parent bin: Coenzyme metabolism > tetrapyrrol biosynthesis > heme biosynthesis and modification
